One subsystem of EMBL GEMs Tropicibacter naphthalenivorans DSM 19561, a genome-scale metabolic model of Tropicibacter naphthalenivorans DSM 19561: 3 reactions and 2 genes.
The model file names no subsystems; reactions are grouped by the subsystem or pathway that their identifiers have in BiGG, VMH, KEGG or MetaCyc, so a group may be only a fragment of its pathway.

- Farnesyl diphosphate + 7 Isopentenyl diphosphate -> 7 Diphosphate + All trans Decaprenyl diphosphate in the cytosol. Decaprenyl synthase (EC 2.5.1.91), encoded by WP_058246847.1.
- Isopentenyl diphosphate + All trans Decaprenyl diphosphate -> Diphosphate + Undecaprenyl diphosphate in the cytosol. Undecaprenyl-diphosphate synthase, encoded by WP_058246847.1.
- 2-C-methyl-D-erythritol 2,4-cyclodiphosphate + H+ -> 1-hydroxy-2-methyl-2-(E)-butenyl 4-diphosphate + H2O in the cytosol. 2C-methyl-D-erythritol 2,4 cyclodiphosphate dehydratase, encoded by WP_058247052.1.

Subsystem: Polyprenyl Metabolism